Alanine, aspartate and glutamate metabolism in unclassified Prevotellaceae (metagenomic species pangenome msp_0300)
Subsystem of Gut microbiome atlas model msp_0300, a genome-scale metabolic model of unclassified Prevotellaceae (metagenomic species pangenome msp_0300). It holds 16 reactions.
The model file names no subsystems; reactions are grouped by the subsystem or pathway that their identifiers have in BiGG, VMH, KEGG or MetaCyc, so a group may be only a fragment of its pathway.

- H2O + 2-Oxoglutaramate => NH3 + 2-Oxoglutarate in the cytosol. 2-Oxoglutaramate amidohydrolase (EC 3.5.1.3), no gene assigned.
- NADPH + 2-Oxoglutarate + L-Glutamine + H+ => NADP + 2 L-Glutamate in the cytosol. L-Glutamate:NADP+ oxidoreductase (transaminating) (EC 1.4.1.13), no gene assigned.
- ATP + NH3 + L-Glutamate => ADP + Phosphate + L-Glutamine + H+ in the cytosol. L-Glutamate:ammonia ligase (ADP-forming) (EC 6.3.1.2), no gene assigned.
- H2O + L-Glutamine => NH3 + L-Glutamate in the cytosol. L-Glutamine amidohydrolase (EC 3.5.1.2, 3.5.1.38, 6.3.5.5), no gene assigned.
- 2-Oxoglutarate + L-Aspartate <=> L-Glutamate + Oxaloacetate in the cytosol. L-Aspartate:2-oxoglutarate aminotransferase (EC 2.6.1.1), no gene assigned.
- 2-Oxoglutarate + GABA <=> L-Glutamate + 4-Oxobutanoate in the cytosol. 4-Aminobutanoate:2-oxoglutarate aminotransferase (EC 2.6.1.19), no gene assigned.
- H2O + ATP + L-Aspartate + L-Glutamine => PPi + AMP + L-Glutamate + L-Asparagine in the cytosol. L-aspartate:L-glutamine amido-ligase (AMP-forming) (EC 6.3.5.4), no gene assigned.
- H2O + L-Asparagine => NH3 + L-Aspartate in the cytosol. L-Asparagine amidohydrolase (EC 3.5.1.1, 3.5.1.38), no gene assigned.
- H2O + O2 + L-Aspartate => NH3 + H2O2 + Oxaloacetate in the cytosol. L-Aspartic acid:oxygen oxidoreductase (deaminating) (EC 1.4.3.2, 1.4.3.16), no gene assigned.
- ATP + NH3 + L-Aspartate => PPi + AMP + L-Asparagine in the cytosol. L-Aspartate:ammonia ligase (AMP-forming) (EC 6.3.1.1), no gene assigned.
- L-Aspartate <=> D-Aspartate in the cytosol. L-Aspartate racemase (EC 5.1.1.13), no gene assigned.
- ATP + L-Aspartate + Citrulline <=> PPi + AMP + L-Argininosuccinate in the cytosol. L-Citrulline:L-aspartate ligase (AMP-forming) (EC 6.3.4.5), no gene assigned.
- L-Argininosuccinate => L-Arginine + Fumarate in the cytosol. N-(L-Argininosuccinate) arginie-lyase (EC 4.3.2.1), no gene assigned.
- L-Glutamine + D-fructose-6-phosphate => L-Glutamate + D-Glucosamine phosphate in the cytosol. L-Glutamine:D-fructose-6-phosphate aminotransferase (hexose (EC 2.6.1.16), no gene assigned.
- NADPH + NH3 + 2-Oxoglutarate + H+ => H2O + NADP + L-Glutamate in the cytosol. L-Glutamate:NADP+ oxidoreductase (deaminating) (EC 1.4.1.3, 1.4.1.4), no gene assigned.
- H2O + 2-Oxosuccinamate => NH3 + Oxaloacetate in the cytosol. 2-Oxosuccinamate amidohydrolase (EC 3.5.1.3), no gene assigned.